Organism: Aspergillus uvarum CBS 121591. Proteins placed by automatic annotation (unreviewed entries).

Member: diacylglycerol O-acyltransferase (EC 2.3.1.20). Genes: BO82DRAFT_354647 (A0A319CDH4)
  an acyl-CoA + a 1,2-diacyl-sn-glycerol = a triacyl-sn-glycerol + CoA [RHEA:10868]

Pathway: triacylglycerol biosynthesis (glycerolipid metabolism) in Aspergillus uvarum CBS 121591.
